Organism: Manihot esculenta
Source: MapMan bin assignment (MapMan store resource 540)

Genes assigned to this bin (1):
- LOC110617338 (protein decapping 5)

MapMan bin: RNA processing > RNA homeostasis > mRNA deadenylation-dependent decay > mRNA decapping complex > regulatory component DCP5
Identifier: 16.4.3.2.3
Parent bin: RNA processing > RNA homeostasis > mRNA deadenylation-dependent decay > mRNA decapping complex
